Chorismate biosynthesis in Larkinella humicola

Class: Metabolic intermediate biosynthesis. Proteins placed by automatic annotation (unreviewed entries).

Sub-pathway: chorismate from D-erythrose 4-phosphate and phosphoenolpyruvate
Step 3 of 7: 3-dehydroquinate dehydratase (EC 4.2.1.10). Genes: aroQ (F0P93_22380, A0A5N1JEK1)
  3-dehydroquinate = 3-dehydroshikimate + H2O [RHEA:21096]
Step 5 of 7: shikimate kinase (EC 2.7.1.71). Genes: aroK (F0P93_03480, A0A5N1JK35)
  shikimate + ATP = 3-phosphoshikimate + ADP + H(+) [RHEA:13121]
Step 6 of 7: 3-phosphoshikimate 1-carboxyvinyltransferase (EC 2.5.1.19). Genes: aroA (F0P93_04455, A0A5N1JT79)
  3-phosphoshikimate + phosphoenolpyruvate = 5-O-(1-carboxyvinyl)-3-phosphoshikimate + phosphate [RHEA:21256]
Step 7 of 7: chorismate synthase (EC 4.2.3.5). Genes: aroC (F0P93_18515, A0A5N1JDW4)
  5-O-(1-carboxyvinyl)-3-phosphoshikimate = chorismate + phosphate [RHEA:21020]
